MapMan bin: Protein translocation > endoplasmic reticulum > co-translational insertion system > Sec61 subcomplex
Species: Olea europaea
Database: MapMan bin assignment (PLAZA 5.0)
Identifier: 23.3.1.3
Parent bin: Protein translocation > endoplasmic reticulum > co-translational insertion system
Child terms with annotated genes: Protein translocation > endoplasmic reticulum > co-translational insertion system > Sec61 subcomplex > subunit alpha (3); Protein translocation > endoplasmic reticulum > co-translational insertion system > Sec61 subcomplex > subunit beta (6); Protein translocation > endoplasmic reticulum > co-translational insertion system > Sec61 subcomplex > subunit gamma (5)

Protein translocation > endoplasmic reticulum > co-translational insertion system > Sec61 subcomplex > subunit alpha (3):
- Oeu025329.1
- Oeu050669.1
- Oeu061364.1

Protein translocation > endoplasmic reticulum > co-translational insertion system > Sec61 subcomplex > subunit beta (6):
- Oeu001258.1
- Oeu011001.1
- Oeu064577.1
- Oeu005895.1
- Oeu000037.2
- Oeu009623.1

Protein translocation > endoplasmic reticulum > co-translational insertion system > Sec61 subcomplex > subunit gamma (5):
- Oeu004892.1
- Oeu005007.1
- Oeu005106.1
- Oeu040981.1
- Oeu018540.1
